Entner-Doudoroff pathway in Paraburkholderia phytofirmans PsJN

Class: Carbohydrate metabolism. Proteins placed by automatic annotation (unreviewed entries).

Member: phosphogluconate dehydratase (EC 4.2.1.12). Genes: edd (Bphyt_3370, B2SYM6)
  6-phospho-D-gluconate = 2-dehydro-3-deoxy-6-phospho-D-gluconate + H2O [RHEA:17277]
